EMBL GEMs Mesoplasma florum L1 L1 ATCC 33453: Inorganic Ion Transport and Metabolism
Organism: Mesoplasma florum L1 L1 ATCC 33453
5 reactions and 3 genes.
The model file names no subsystems; reactions are grouped by the subsystem or pathway that their identifiers have in BiGG, VMH, KEGG or MetaCyc, so a group may be only a fragment of its pathway.

reaction | equation | compartment | EC | gene rule | PMID
MG2uabcpp: Magnesium (Mg+2) ABC transporter (ubtake, periplasm) | ATP [cytosol] + H2O [cytosol] + Magnesium [periplasm] => ADP [cytosol] + H+ [cytosol] + Magnesium [cytosol] + Phosphate [cytosol] | several | 3.6.3.2 | YP_053458.1 or YP_053597.1 or YP_053738.1 | -
NH4tpp: Ammonia reversible transport (periplasm) | Ammonium [periplasm] <=> Ammonium [cytosol] | several | - | none (spontaneous) | -
PIuabcpp: Phosphate transport via ABC system (uptake, periplasm) | ATP [cytosol] + H2O [cytosol] + Phosphate [periplasm] => ADP [cytosol] + H+ [cytosol] + 2 Phosphate [cytosol] | several | 3.6.3.27 | - | -
NI2abcpp: Nickle (Ni+2) ABC transporter (periplasm) | ATP [cytosol] + H2O [cytosol] + Nickel [cytosol] => ADP [cytosol] + H+ [cytosol] + Phosphate [cytosol] + Nickel [periplasm] | several | 3.6.3.24 | - | -
NI2uabcpp: Nickel transport via ABC system (uptake, periplasm) | ATP [cytosol] + H2O [cytosol] + Nickel [periplasm] => ADP [cytosol] + H+ [cytosol] + Nickel [cytosol] + Phosphate [cytosol] | several | 3.6.3.24 | YP_053738.1 | -